Protoporphyrin-IX biosynthesis in Endocarpon pusillum Z07020

Class: Porphyrin-containing compound metabolism. Proteins placed by automatic annotation (unreviewed entries).

Sub-pathway: 5-aminolevulinate from glycine
Step 1 of 1: 5-aminolevulinate synthase (EC 2.3.1.37). Genes: EPUS_01099 (U1GAW8)
  succinyl-CoA + glycine + H(+) = 5-aminolevulinate + CO2 + CoA [RHEA:12921]

Sub-pathway: coproporphyrinogen-III from 5-aminolevulinate
Step 1 of 4: porphobilinogen synthase (EC 4.2.1.24). Genes: EPUS_08515 (U1HGW5)
  2 5-aminolevulinate = porphobilinogen + 2 H2O + H(+) [RHEA:24064]
Step 4 of 4: uroporphyrinogen decarboxylase (EC 4.1.1.37). Genes: EPUS_00901 (U1GN19)
  uroporphyrinogen III + 4 H(+) = coproporphyrinogen III + 4 CO2 [RHEA:19865]
  uroporphyrinogen I + 4 H(+) = coproporphyrinogen I + 4 CO2 [RHEA:31239]

Sub-pathway: protoporphyrin-IX from protoporphyrinogen-IX
Step 1 of 1: protoporphyrinogen oxidase (EC 1.3.3.4). Genes: EPUS_08721 (U1GG25)
  protoporphyrinogen IX + 3 O2 = protoporphyrin IX + 3 H2O2 [RHEA:25576]

Not placed at a step:
Other members. Genes: EPUS_00560 (U1GID7), EPUS_06299 (U1GY66), EPUS_05301 (U1HQA2)
